Organism: Thermocrinis ruber. Proteins placed by automatic annotation (unreviewed entries).

Sub-pathway: FMN from riboflavin (ATP route)
Step 1 of 1: riboflavin kinase (EC 2.7.1.26); FAD synthase (EC 2.7.7.2). Genes: THERU_01730 (W0DEX7)
  riboflavin + ATP = FMN + ADP + H(+) [RHEA:14357]
  FMN + ATP + H(+) = FAD + diphosphate [RHEA:17237]

Pathway: FMN biosynthesis (cofactor biosynthesis) in Thermocrinis ruber.
